One subsystem of EMBL GEMs Marinobacter daqiaonensis CGMCC 1 9167, a genome-scale metabolic model of Marinobacter daqiaonensis CGMCC 1 9167: 10 reactions and 12 genes.
The model file names no subsystems; reactions are grouped by the subsystem or pathway that their identifiers have in BiGG, VMH, KEGG or MetaCyc, so a group may be only a fragment of its pathway.

1. Phosphoribosylpyrophosphate synthetase, EC 2.7.6.1
   ATP + Alpha-D-Ribose 5-phosphate ⇌ AMP + H+ + 5-Phospho-alpha-D-ribose 1-diphosphate  (cytosol)
   Genes: WP_092009370.1 or WP_092014043.1

2. ATP phosphoribosyltransferase, EC 2.4.2.17
   ATP + 5-Phospho-alpha-D-ribose 1-diphosphate → Diphosphate + 1-(5-Phosphoribosyl)-ATP  (cytosol)
   Genes: WP_092009537.1

3. Phosphoribosyl-ATP pyrophosphatase, EC 3.6.1.31
   H2O + 1-(5-Phosphoribosyl)-ATP → H+ + Diphosphate + 1-(5-Phosphoribosyl)-AMP  (cytosol)
   Genes: WP_092010780.1

4. Phosphoribosyl-AMP cyclohydrolase, EC 3.5.4.19
   H2O + 1-(5-Phosphoribosyl)-AMP → 1-(5-Phosphoribosyl)-5-[(5-phosphoribosylamino)methylideneamino]imidazole-4-carboxamide  (cytosol)
   Genes: WP_092013488.1

5. 1-(5-phosphoribosyl)-5-[(5-phosphoribosylamino)methylideneamino)imidazole-4-carboxamide isomerase, EC 5.3.1.16
   1-(5-Phosphoribosyl)-5-[(5-phosphoribosylamino)methylideneamino]imidazole-4-carboxamide ⇌ 5-[(5-phospho-1-deoxyribulos-1-ylamino)methylideneamino]-1-(5-phosphoribosyl)imidazole-4-carboxamide  (cytosol)
   Genes: WP_092010259.1

6. Imidazole-glycerol-3-phosphate synthase, EC 4.1.3.-
   L-Glutamine + 5-[(5-phospho-1-deoxyribulos-1-ylamino)methylideneamino]-1-(5-phosphoribosyl)imidazole-4-carboxamide → 5-Amino-1-(5-Phospho-D-ribosyl)imidazole-4-carboxamide + D-erythro-1-(Imidazol-4-yl)glycerol 3-phosphate + L-Glutamate + H+  (cytosol)
   Genes: WP_092010257.1 and WP_092010261.1

7. Imidazoleglycerol-phosphate dehydratase, EC 4.2.1.19
   D-erythro-1-(Imidazol-4-yl)glycerol 3-phosphate → H2O + 3-(Imidazol-4-yl)-2-oxopropyl phosphate  (cytosol)
   Genes: WP_092010263.1

8. Histidinol-phosphate transaminase, EC 2.6.1.9
   L-Glutamate + 3-(Imidazol-4-yl)-2-oxopropyl phosphate → 2-Oxoglutarate + L-Histidinol phosphate  (cytosol)
   Genes: WP_092009534.1

9. Histidinol-phosphatase, EC 3.1.3.15
   H2O + L-Histidinol phosphate → L-Histidinol + Phosphate  (cytosol)
   Genes: WP_092015641.1

10. Histidinol dehydrogenase, EC 1.1.1.23
   H2O + L-Histidinol + 2 NAD+ → 3 H+ + L-Histidine + 2 NADH  (cytosol)
   Genes: WP_092009536.1

Subsystem: Histidine metabolism